Pathway: Vancomycin resistance - Prevotella dentalis
KEGG pathway pdt01502
Organism: Prevotella dentalis (Prokaryotes > Bacteria > Bacteroidota > Prevotella)
Genes are placed on KEGG's reference pathway by orthology. The organism may not use every step.
Class: Human Diseases > Drug resistance: antimicrobial

## Genes
Prede_0145: D-alanine--D-alanine ligase [K01921; EC 6.3.2.4]
Prede_2705: alanine racemase [K01798; EC 5.1.1.1, 6.3.2.10]
Prede_0128: UDP-N-acetylmuramyl pentapeptide synthase [K01929; EC 6.3.2.10]
Prede_0102: phospho-N-acetylmuramoyl-pentapeptide-transferase [K01000; EC 2.7.8.13]
Prede_0099: undecaprenyldiphospho-muramoylpentapeptide beta-N-acetylglucosaminyltransferase [K02563; EC 2.4.1.227]
